MapMan bin: Protein homeostasis > protein quality control > smallHsp holdase chaperone activities > class-C-I protein
Species: Asparagus officinalis
Database: MapMan bin assignment (PLAZA 5.0)
Identifier: 19.1.8.1
Parent bin: Protein homeostasis > protein quality control > smallHsp holdase chaperone activities

Genes assigned to this bin (5):
evm.TU.AsparagusV1_01.3083.V1.1, evm.TU.AsparagusV1_01.3086.V1.1, evm.TU.AsparagusV1_07.1356.V1.1, evm.TU.AsparagusV1_07.1358.V1.1, evm.TU.AsparagusV1_08.3584.V1.1
